phaeogem Fistulifera solaris: 3-hydroxypropanoate cycle
Organism: Fistulifera solaris
5 reactions and 32 genes.

1. Propanoyl-CoA:carbon-dioxide ligase (ADP-forming) (PROPIONYL-COA-CARBOXY-RXN)
   ATP + propanoyl-CoA + hydrogencarbonate ⇌ H+ + (S)-methylmalonyl-CoA + phosphate + ADP  (cytosol)
   Genes: (FisN_4Lh117 and FisN_4Hh117) or (FisN_2Lh071 and FisN_2Hh071) or (FisN_15Lh062 and FisN_15Hh062) or (FisN_3Hh371 and FisN_3Lh371)

2. 3-hydroxy acid dehydrogenase / malonic semialdehyde reductase (RXN-8974)
   3-oxopropanoate + NADPH + H+ → 3-hydroxypropanoate + NADP+  (cytosol)
   Genes: (FisN_10Lh278 and FisN_10Hh278) or (FisN_28Hh015)

3. carbonic anhydrase (RXN0-5224)
   hydrogencarbonate + H+ ⇌ CO2 + H2O  (cytosol)
   Genes: (FisN_6Lh083 and FisN_6Hh083) or (FisN_24Lh156 and FisN_24Hh156) or (FisN_1Lh037 and FisN_1Hh037) or (FisN_10Hh027 and FisN_10Lh027)

4. acetyl-CoA carboxylase / biotin carboxylase 1 (BIOTIN-CARBOXYL-RXN)
   hydrogencarbonate + a [biotin carboxyl-carrier-protein dimer]-N6-biotinyl-L-lysine + ATP → phosphate + a [carboxyl-carrier protein dimer]-N6-carboxybiotinyl-L-lysine + ADP + H+  (cytosol)
   Genes: (FisN_22Lh187 and FisN_39Lh002 and FisN_22Hh187 and FisN_39Hh002) or (FisN_3Hh479 and FisN_3Lh479) or (FisN_19Lh141 and FisN_19Hh141) or (FisN_25Hh031 and FisN_25Lh031) or (FisN_2Hh013 and FisN_2Hu028 and FisN_2Lh013)

5. acetyl-CoA carboxylase / biotin carboxylase 1 (RXN0-5055)
   acetyl-CoA + a [carboxyl-carrier protein dimer]-N6-carboxybiotinyl-L-lysine → malonyl-CoA + a [biotin carboxyl-carrier-protein dimer]-N6-biotinyl-L-lysine  (cytosol)
   Genes: (FisN_3Hh479 and FisN_3Lh479) or (FisN_4Lh117 and FisN_4Hh117) or (FisN_19Lh141 and FisN_19Hh141) or (FisN_3Hh371 and FisN_3Lh371) or (FisN_22Lh187 and FisN_39Lh002 and FisN_22Hh187 and FisN_39Hh002) or (FisN_2Lh071 and FisN_2Hh071) or (FisN_15Lh062 and FisN_15Hh062)

Genes: FisN_22Lh187, FisN_39Lh002, FisN_22Hh187, FisN_39Hh002, FisN_3Hh479, FisN_3Lh479, FisN_19Lh141, FisN_19Hh141, FisN_25Hh031, FisN_25Lh031, FisN_2Hh013, FisN_2Hu028, FisN_2Lh013, FisN_4Lh117, FisN_4Hh117, FisN_2Lh071, FisN_2Hh071, FisN_15Lh062, FisN_15Hh062, FisN_3Hh371, FisN_3Lh371, FisN_10Lh278, FisN_10Hh278, FisN_28Hh015, FisN_6Lh083, FisN_6Hh083, FisN_24Lh156, FisN_24Hh156, FisN_1Lh037, FisN_1Hh037, FisN_10Hh027, FisN_10Lh027